DNA damage response > base excision repair (BER) > apurinic/apyrimidinic (AP) endonuclease activities > AP-endonuclease (APE1)
Miscanthus sinensis, MapMan bin assignment (PLAZA 5.0)

Identifier: 14.5.10.1
Parent bin: DNA damage response > base excision repair (BER) > apurinic/apyrimidinic (AP) endonuclease activities

Genes assigned to this bin (2):
- Misin07G177700
- MisinT036100
